Organism: Oryza sativa Indica Group
Source: PlantRegMap
Method: promoter scan with the factor's binding motif, no further support

Genes with the motif in their promoter (1319):
BGIOSGA018104, BGIOSGA030418, BGIOSGA002478, BGIOSGA008102, BGIOSGA023398, BGIOSGA026252, BGIOSGA016526, BGIOSGA020388, BGIOSGA009535, BGIOSGA008088, BGIOSGA004690, BGIOSGA012223, BGIOSGA024242, BGIOSGA030399, BGIOSGA033575, BGIOSGA003733, BGIOSGA031364, BGIOSGA021509, BGIOSGA034225, BGIOSGA008062, BGIOSGA006660, BGIOSGA028419, BGIOSGA040527, BGIOSGA018324, BGIOSGA028519,
BGIOSGA006964, BGIOSGA021307, BGIOSGA036884, BGIOSGA016061, BGIOSGA031513, BGIOSGA019666, BGIOSGA023416, BGIOSGA028917, BGIOSGA035358, BGIOSGA031281, BGIOSGA036838, BGIOSGA031465, BGIOSGA039514, BGIOSGA018906, BGIOSGA026245, BGIOSGA013508, BGIOSGA039015, BGIOSGA024318, BGIOSGA011955, BGIOSGA022962, BGIOSGA010464, BGIOSGA004482, BGIOSGA004019, BGIOSGA033371, BGIOSGA005258,
BGIOSGA032542, BGIOSGA032919, BGIOSGA025291, BGIOSGA012445, BGIOSGA016237, BGIOSGA002820, BGIOSGA030924, BGIOSGA004903, BGIOSGA009123, BGIOSGA031947, BGIOSGA003647, BGIOSGA024270, BGIOSGA032403, BGIOSGA004748, BGIOSGA004290, BGIOSGA001160, BGIOSGA024075, BGIOSGA030842, BGIOSGA006967, BGIOSGA030386, BGIOSGA037894, BGIOSGA019434, BGIOSGA017504, BGIOSGA033253, BGIOSGA003297,
BGIOSGA010140, BGIOSGA031739, BGIOSGA019651, BGIOSGA023252, BGIOSGA019604, BGIOSGA038319, BGIOSGA033474, BGIOSGA029695, BGIOSGA030942, BGIOSGA002649, BGIOSGA038148, BGIOSGA002243, BGIOSGA036806, BGIOSGA023240, BGIOSGA037758, BGIOSGA003928, BGIOSGA033931, BGIOSGA026226, BGIOSGA004896, BGIOSGA009795, BGIOSGA022197, BGIOSGA007667, BGIOSGA024047, BGIOSGA003103, BGIOSGA003677,
BGIOSGA008761, BGIOSGA028494, BGIOSGA008162, BGIOSGA029530, BGIOSGA020428, BGIOSGA040452, BGIOSGA012225, BGIOSGA024859, BGIOSGA004424, BGIOSGA001365, BGIOSGA005180, BGIOSGA035785, BGIOSGA002780, BGIOSGA017799, BGIOSGA016533, BGIOSGA035965, BGIOSGA005269, BGIOSGA009268, BGIOSGA034761, BGIOSGA035360, BGIOSGA008735, BGIOSGA002229, BGIOSGA004122, BGIOSGA031382, BGIOSGA029612,
BGIOSGA005333, BGIOSGA030685, BGIOSGA025826, BGIOSGA030272, BGIOSGA002150, BGIOSGA012975, BGIOSGA008852, BGIOSGA006911, BGIOSGA016308, BGIOSGA014634, BGIOSGA031263, BGIOSGA036291, BGIOSGA012451, BGIOSGA032650, BGIOSGA022764, BGIOSGA002789, BGIOSGA028606, BGIOSGA033416, BGIOSGA001511, BGIOSGA022038, BGIOSGA005926, BGIOSGA035277, BGIOSGA027316, BGIOSGA001243, BGIOSGA010999,
BGIOSGA002634, BGIOSGA007299, BGIOSGA010590, BGIOSGA015946, BGIOSGA037430, BGIOSGA022316, BGIOSGA007520, BGIOSGA024762, BGIOSGA003925, BGIOSGA039709, BGIOSGA015663, BGIOSGA027362, BGIOSGA008009, BGIOSGA011140, BGIOSGA019304, BGIOSGA000379, BGIOSGA034267, BGIOSGA031511, BGIOSGA003269, BGIOSGA013612, BGIOSGA032144, BGIOSGA032258, BGIOSGA015564, BGIOSGA032797, BGIOSGA035231,
BGIOSGA034340, BGIOSGA035321, BGIOSGA027835, BGIOSGA011402, BGIOSGA015766, BGIOSGA007067, BGIOSGA021959, BGIOSGA015553, BGIOSGA039465, BGIOSGA005111, BGIOSGA036427, BGIOSGA031401, BGIOSGA001559, BGIOSGA029005, BGIOSGA015272, BGIOSGA025620, BGIOSGA003071, BGIOSGA033289, BGIOSGA020781, BGIOSGA031895, BGIOSGA018255, BGIOSGA033854, BGIOSGA036546, BGIOSGA024783, BGIOSGA037591,
BGIOSGA030021, BGIOSGA005569, BGIOSGA019213, BGIOSGA023966, BGIOSGA032304, BGIOSGA018913, BGIOSGA026894, BGIOSGA036086, BGIOSGA021223, BGIOSGA032292, BGIOSGA002067, BGIOSGA013652, BGIOSGA004547, BGIOSGA022159, BGIOSGA036290, BGIOSGA013383, BGIOSGA010121, BGIOSGA033738, BGIOSGA034950, BGIOSGA012779, BGIOSGA014821, BGIOSGA033658, BGIOSGA040671, BGIOSGA006026, BGIOSGA019969,
BGIOSGA013342, BGIOSGA031387, BGIOSGA014236, BGIOSGA021310, BGIOSGA007622, BGIOSGA020398, BGIOSGA017840, BGIOSGA009286, BGIOSGA008292, BGIOSGA023745, BGIOSGA027590, BGIOSGA004460, BGIOSGA011173, BGIOSGA033466, BGIOSGA032007, BGIOSGA018134, BGIOSGA006654, BGIOSGA036119, BGIOSGA018164, BGIOSGA010431, BGIOSGA024865, BGIOSGA005491, BGIOSGA034882, BGIOSGA003580, BGIOSGA022425,
BGIOSGA027414, BGIOSGA034165, BGIOSGA040488, BGIOSGA002639, BGIOSGA039463, BGIOSGA021467, BGIOSGA033515, BGIOSGA008333, BGIOSGA005466, BGIOSGA040015, BGIOSGA003702, BGIOSGA030064, BGIOSGA037976, BGIOSGA034085, BGIOSGA022390, BGIOSGA001833, BGIOSGA015169, BGIOSGA036460, BGIOSGA016418, BGIOSGA036374, BGIOSGA007388, BGIOSGA033254, BGIOSGA038834, BGIOSGA009439, BGIOSGA007389,
BGIOSGA037722, BGIOSGA030794, BGIOSGA003055, BGIOSGA004932, BGIOSGA021118, BGIOSGA001892, BGIOSGA032133, BGIOSGA034988, BGIOSGA028932, BGIOSGA018336, BGIOSGA037389, BGIOSGA025062, BGIOSGA020610, BGIOSGA018277, BGIOSGA006691, BGIOSGA001870, BGIOSGA027315, BGIOSGA035069, BGIOSGA033329, BGIOSGA009581, BGIOSGA015532, BGIOSGA033535, BGIOSGA002340, BGIOSGA028187, BGIOSGA005227,
BGIOSGA024246, BGIOSGA016941, BGIOSGA011186, BGIOSGA010852, BGIOSGA003646, BGIOSGA035284, BGIOSGA008442, BGIOSGA037854, BGIOSGA002551, BGIOSGA001512, BGIOSGA024904, BGIOSGA015976, BGIOSGA004221, BGIOSGA005478, BGIOSGA017662, BGIOSGA011081, BGIOSGA021155, BGIOSGA007475, BGIOSGA028284, BGIOSGA008871, BGIOSGA005044, BGIOSGA003669, BGIOSGA018630, BGIOSGA030502, BGIOSGA031306,
BGIOSGA012032, BGIOSGA001927, BGIOSGA005235, BGIOSGA017972, BGIOSGA022580, BGIOSGA032392, BGIOSGA001075, BGIOSGA011262, BGIOSGA032481, BGIOSGA012689, BGIOSGA021111, BGIOSGA014009, BGIOSGA000916, BGIOSGA021531, BGIOSGA015691, BGIOSGA006451, BGIOSGA025059, BGIOSGA037221, BGIOSGA009046, BGIOSGA014165, BGIOSGA026534, BGIOSGA021375, BGIOSGA033046, BGIOSGA027903, BGIOSGA020965,
BGIOSGA031666, BGIOSGA035627, BGIOSGA018981, BGIOSGA011956, BGIOSGA036313, BGIOSGA007250, BGIOSGA001147, BGIOSGA025875, BGIOSGA007459, BGIOSGA032701, BGIOSGA000164, BGIOSGA001050, BGIOSGA038467, BGIOSGA018629, BGIOSGA037706, BGIOSGA028292, BGIOSGA007446, BGIOSGA023603, BGIOSGA012918, BGIOSGA012982, BGIOSGA013362, BGIOSGA014523, BGIOSGA035140, BGIOSGA017643, BGIOSGA029683,
BGIOSGA005724, BGIOSGA021031, BGIOSGA015058, BGIOSGA007298, BGIOSGA021195, BGIOSGA002507, BGIOSGA010522, BGIOSGA028743, BGIOSGA021169, BGIOSGA025845, BGIOSGA011779, BGIOSGA011083, BGIOSGA007571, BGIOSGA036846, BGIOSGA037158, BGIOSGA011627, BGIOSGA013841, BGIOSGA030748, BGIOSGA023123, BGIOSGA012728, BGIOSGA013139, BGIOSGA011026, BGIOSGA004497, BGIOSGA040407, BGIOSGA004885,
BGIOSGA017814, BGIOSGA017756, BGIOSGA005083, BGIOSGA034210, BGIOSGA019991, BGIOSGA032347, BGIOSGA001802, BGIOSGA035165, BGIOSGA039568, BGIOSGA016670, BGIOSGA035952, BGIOSGA031800, BGIOSGA012742, BGIOSGA006665, BGIOSGA007971, BGIOSGA017994, BGIOSGA032096, BGIOSGA020091, BGIOSGA019358, BGIOSGA010951, BGIOSGA026536, BGIOSGA001658, BGIOSGA017751, BGIOSGA012667, BGIOSGA026650,
BGIOSGA010563, BGIOSGA031420, BGIOSGA015017, BGIOSGA036200, BGIOSGA033177, BGIOSGA040371, BGIOSGA022550, BGIOSGA021170, BGIOSGA018329, BGIOSGA021017, BGIOSGA009589, BGIOSGA016293, BGIOSGA037747, BGIOSGA001496, BGIOSGA014058, BGIOSGA006666, BGIOSGA028611, BGIOSGA025199, BGIOSGA030688, BGIOSGA020601, BGIOSGA022455, BGIOSGA018625, BGIOSGA023136, BGIOSGA022312, BGIOSGA036346,
BGIOSGA024177, BGIOSGA010993, BGIOSGA027728, BGIOSGA018234, BGIOSGA025219, BGIOSGA018332, BGIOSGA008837, BGIOSGA014043, BGIOSGA006484, BGIOSGA020033, BGIOSGA023419, BGIOSGA026609, BGIOSGA021762, BGIOSGA033255, BGIOSGA036775, BGIOSGA035681, BGIOSGA022612, BGIOSGA016540, BGIOSGA015205, BGIOSGA014296, BGIOSGA032230, BGIOSGA033256, BGIOSGA008741, BGIOSGA033166, BGIOSGA003342,
BGIOSGA006966, BGIOSGA019442, BGIOSGA027441, BGIOSGA027512, BGIOSGA015871, BGIOSGA012191, BGIOSGA006446, BGIOSGA017581, BGIOSGA032378, BGIOSGA035449, BGIOSGA030956, BGIOSGA005345, BGIOSGA000941, BGIOSGA017150, BGIOSGA003315, BGIOSGA031218, BGIOSGA007278, BGIOSGA012620, BGIOSGA023143, BGIOSGA021888, BGIOSGA037229, BGIOSGA026333, BGIOSGA035777, BGIOSGA032529, BGIOSGA026756,
BGIOSGA009940, BGIOSGA036845, BGIOSGA034461, BGIOSGA022682, BGIOSGA038155, BGIOSGA027415, BGIOSGA016147, BGIOSGA025719, BGIOSGA037087, BGIOSGA036641, BGIOSGA006926, BGIOSGA003825, BGIOSGA013505, BGIOSGA018179, BGIOSGA006810, BGIOSGA030059, BGIOSGA000843, BGIOSGA031649, BGIOSGA038758, BGIOSGA029455, BGIOSGA007852, BGIOSGA035721, BGIOSGA029676, BGIOSGA031701, BGIOSGA007864,
BGIOSGA016698, BGIOSGA001278, BGIOSGA036584, BGIOSGA009810, BGIOSGA020256, BGIOSGA019760, BGIOSGA034236, BGIOSGA037402, BGIOSGA019748, BGIOSGA037475, BGIOSGA010210, BGIOSGA022945, BGIOSGA003054, BGIOSGA038693, BGIOSGA022937, BGIOSGA007770, BGIOSGA031254, BGIOSGA032692, BGIOSGA034189, BGIOSGA037732, BGIOSGA027587, BGIOSGA022389, BGIOSGA013793, BGIOSGA008969, BGIOSGA022530,
BGIOSGA031615, BGIOSGA025254, BGIOSGA014174, BGIOSGA005765, BGIOSGA008135, BGIOSGA007585, BGIOSGA018937, BGIOSGA015818, BGIOSGA006185, BGIOSGA002687, BGIOSGA034136, BGIOSGA032985, BGIOSGA007361, BGIOSGA001875, BGIOSGA019558, BGIOSGA005770, BGIOSGA005367, BGIOSGA005811, BGIOSGA026497, BGIOSGA038149, BGIOSGA025380, BGIOSGA024352, BGIOSGA032584, BGIOSGA014945, BGIOSGA025273,
BGIOSGA004629, BGIOSGA015840, BGIOSGA013650, BGIOSGA011719, BGIOSGA021733, BGIOSGA029437, BGIOSGA025489, BGIOSGA028975, BGIOSGA030574, BGIOSGA012289, BGIOSGA017860, BGIOSGA014570, BGIOSGA012792, BGIOSGA012503, BGIOSGA010616, BGIOSGA029794, BGIOSGA012642, BGIOSGA032371, BGIOSGA002394, BGIOSGA014441, BGIOSGA026883, BGIOSGA011796, BGIOSGA009153, BGIOSGA031240, BGIOSGA008815,
BGIOSGA006534, BGIOSGA027781, BGIOSGA015168, BGIOSGA030356, BGIOSGA010548, BGIOSGA009164, BGIOSGA014721, BGIOSGA030382, BGIOSGA005298, BGIOSGA030998, BGIOSGA024283, BGIOSGA028177, BGIOSGA037232, BGIOSGA008228, BGIOSGA007366, BGIOSGA036823, BGIOSGA033894, BGIOSGA028092, BGIOSGA039684, BGIOSGA005919, BGIOSGA016229, BGIOSGA040609, BGIOSGA040252, BGIOSGA034086, BGIOSGA037991,
BGIOSGA008286, BGIOSGA037816, BGIOSGA006173, BGIOSGA001625, BGIOSGA037925, BGIOSGA022694, BGIOSGA021784, BGIOSGA014148, BGIOSGA034791, BGIOSGA012901, BGIOSGA035496, BGIOSGA001861, BGIOSGA003772, BGIOSGA024781, BGIOSGA024747, BGIOSGA004530, BGIOSGA034342, BGIOSGA018924, BGIOSGA015879, BGIOSGA036289, BGIOSGA026635, BGIOSGA031159, BGIOSGA023399, BGIOSGA037909, BGIOSGA019229,
BGIOSGA008762, BGIOSGA005588, BGIOSGA024348, BGIOSGA022148, BGIOSGA033336, BGIOSGA014250, BGIOSGA010745, BGIOSGA035370, BGIOSGA004486, BGIOSGA030938, BGIOSGA018833, BGIOSGA002685, BGIOSGA030269, BGIOSGA025139, BGIOSGA024392, BGIOSGA016254, BGIOSGA028309, BGIOSGA040057, BGIOSGA024125, BGIOSGA008534, BGIOSGA027364, BGIOSGA024672, BGIOSGA011906, BGIOSGA011711, BGIOSGA026980,
BGIOSGA025061, BGIOSGA000008, BGIOSGA007596, BGIOSGA027600, BGIOSGA018283, BGIOSGA022123, BGIOSGA038458, BGIOSGA016512, BGIOSGA024170, BGIOSGA024753, BGIOSGA021019, BGIOSGA027617, BGIOSGA013232, BGIOSGA007420, BGIOSGA001268, BGIOSGA021300, BGIOSGA019255, BGIOSGA022590, BGIOSGA003915, BGIOSGA026517, BGIOSGA015601, BGIOSGA027976, BGIOSGA032658, BGIOSGA001154, BGIOSGA024765,
BGIOSGA004339, BGIOSGA006570, BGIOSGA012732, BGIOSGA033010, BGIOSGA036288, BGIOSGA028641, BGIOSGA038372, BGIOSGA021261, BGIOSGA015775, BGIOSGA036500, BGIOSGA027212, BGIOSGA000816, BGIOSGA038804, BGIOSGA037714, BGIOSGA029217, BGIOSGA033264, BGIOSGA008282, BGIOSGA027634, BGIOSGA015349, BGIOSGA003962, BGIOSGA015044, BGIOSGA009916, BGIOSGA023488, BGIOSGA005146, BGIOSGA017412,
BGIOSGA027791, BGIOSGA003476, BGIOSGA026058, BGIOSGA009415, BGIOSGA037516, BGIOSGA029904, BGIOSGA012833, BGIOSGA034898, BGIOSGA027319, BGIOSGA012757, BGIOSGA027611, BGIOSGA018606, BGIOSGA035892, BGIOSGA030063, BGIOSGA015071, BGIOSGA029672, BGIOSGA016366, BGIOSGA014222, BGIOSGA010433, BGIOSGA033790, BGIOSGA016754, BGIOSGA039504, BGIOSGA003710, BGIOSGA027304, BGIOSGA007007,
BGIOSGA025359, BGIOSGA010725, BGIOSGA029013, BGIOSGA030167, BGIOSGA002674, BGIOSGA025646, BGIOSGA013971, BGIOSGA037743, BGIOSGA023802, BGIOSGA031360, BGIOSGA037658, BGIOSGA002233, BGIOSGA027834, BGIOSGA008294, BGIOSGA006784, BGIOSGA027627, BGIOSGA011084, BGIOSGA026974, BGIOSGA015470, BGIOSGA019097, BGIOSGA032652, BGIOSGA028080, BGIOSGA036238, BGIOSGA027890, BGIOSGA026415,
BGIOSGA002113, BGIOSGA001329, BGIOSGA018204, BGIOSGA014893, BGIOSGA005796, BGIOSGA004446, BGIOSGA028200, BGIOSGA023083, BGIOSGA014192, BGIOSGA013137, BGIOSGA036205, BGIOSGA024953, BGIOSGA025612, BGIOSGA021296, BGIOSGA002993, BGIOSGA036881, BGIOSGA010619, BGIOSGA010719, BGIOSGA007482, BGIOSGA007414, BGIOSGA025399, BGIOSGA032186, BGIOSGA010682, BGIOSGA018586, BGIOSGA020868,
BGIOSGA026143, BGIOSGA015795, BGIOSGA030184, BGIOSGA022340, BGIOSGA010365, BGIOSGA038778, BGIOSGA029360, BGIOSGA002987, BGIOSGA037300, BGIOSGA030397, BGIOSGA000064, BGIOSGA009628, BGIOSGA026776, BGIOSGA006150, BGIOSGA029936, BGIOSGA034254, BGIOSGA007306, BGIOSGA031073, BGIOSGA002414, BGIOSGA025753, BGIOSGA003566, BGIOSGA013783, BGIOSGA001060, BGIOSGA013558, BGIOSGA011562,
BGIOSGA037234, BGIOSGA020275, BGIOSGA026200, BGIOSGA002804, BGIOSGA014816, BGIOSGA020688, BGIOSGA010338, BGIOSGA018124, BGIOSGA001288, BGIOSGA011117, BGIOSGA028761, BGIOSGA014326, BGIOSGA028235, BGIOSGA030721, BGIOSGA033378, BGIOSGA032914, BGIOSGA036656, BGIOSGA023344, BGIOSGA014967, BGIOSGA019293, BGIOSGA019891, BGIOSGA002466, BGIOSGA027047, BGIOSGA031023, BGIOSGA018149,
BGIOSGA022794, BGIOSGA027408, BGIOSGA017879, BGIOSGA032494, BGIOSGA017318, BGIOSGA036509, BGIOSGA037148, BGIOSGA032013, BGIOSGA008046, BGIOSGA040093, BGIOSGA037719, BGIOSGA015241, BGIOSGA019167, BGIOSGA017800, BGIOSGA015594, BGIOSGA017873, BGIOSGA005291, BGIOSGA037642, BGIOSGA027454, BGIOSGA020780, BGIOSGA021958, BGIOSGA002588, BGIOSGA030273, BGIOSGA009906, BGIOSGA005669,
BGIOSGA003092, BGIOSGA016441, BGIOSGA010278, BGIOSGA031247, BGIOSGA019512, BGIOSGA035882, BGIOSGA010769, BGIOSGA033985, BGIOSGA034633, BGIOSGA017693, BGIOSGA028017, BGIOSGA020944, BGIOSGA030311, BGIOSGA012769, BGIOSGA023546, BGIOSGA014450, BGIOSGA017632, BGIOSGA031849, BGIOSGA024651, BGIOSGA029694, BGIOSGA037957, BGIOSGA004430, BGIOSGA014957, BGIOSGA010446, BGIOSGA033039,
BGIOSGA027003, BGIOSGA004814, BGIOSGA020483, BGIOSGA007285, BGIOSGA008175, BGIOSGA023331, BGIOSGA028431, BGIOSGA020498, BGIOSGA009001, BGIOSGA023828, BGIOSGA011414, BGIOSGA023681, BGIOSGA012427, BGIOSGA003161, BGIOSGA024787, BGIOSGA024207, BGIOSGA037377, BGIOSGA002256, BGIOSGA026599, BGIOSGA032396, BGIOSGA016408, BGIOSGA001432, BGIOSGA015130, BGIOSGA008163, BGIOSGA024863,
BGIOSGA033351, BGIOSGA009391, BGIOSGA018091, BGIOSGA023811, BGIOSGA027298, BGIOSGA018383, BGIOSGA007707, BGIOSGA012902, BGIOSGA010395, BGIOSGA001267, BGIOSGA029498, BGIOSGA003430, BGIOSGA005107, BGIOSGA024316, BGIOSGA004468, BGIOSGA020809, BGIOSGA030654, BGIOSGA008956, BGIOSGA002731, BGIOSGA026706, BGIOSGA013310, BGIOSGA015960, BGIOSGA028244, BGIOSGA036774, BGIOSGA012863,
BGIOSGA019757, BGIOSGA032639, BGIOSGA023188, BGIOSGA037156, BGIOSGA028909, BGIOSGA010906, BGIOSGA003561, BGIOSGA038064, BGIOSGA017734, BGIOSGA031131, BGIOSGA010359, BGIOSGA024594, BGIOSGA039356, BGIOSGA023520, BGIOSGA036665, BGIOSGA013809, BGIOSGA032645, BGIOSGA006302, BGIOSGA034503, BGIOSGA018836, BGIOSGA012765, BGIOSGA018219, BGIOSGA013409, BGIOSGA009280, BGIOSGA003414,
BGIOSGA017785, BGIOSGA038891, BGIOSGA023913, BGIOSGA015620, BGIOSGA023318, BGIOSGA008708, BGIOSGA029912, BGIOSGA006832, BGIOSGA036435, BGIOSGA005361, BGIOSGA008383, BGIOSGA029697, BGIOSGA024371, BGIOSGA035970, BGIOSGA039485, BGIOSGA020363, BGIOSGA013861, BGIOSGA036625, BGIOSGA025156, BGIOSGA036361, BGIOSGA016286, BGIOSGA007247, BGIOSGA029577, BGIOSGA027311, BGIOSGA020716,
BGIOSGA028532, BGIOSGA006606, BGIOSGA007538, BGIOSGA022896, BGIOSGA034805, BGIOSGA011001, BGIOSGA026677, BGIOSGA005754, BGIOSGA009267, BGIOSGA029729, BGIOSGA036365, BGIOSGA024838, BGIOSGA029407, BGIOSGA015939, BGIOSGA012403, BGIOSGA023170, BGIOSGA009085, BGIOSGA018717, BGIOSGA039852, BGIOSGA015773, BGIOSGA009295, BGIOSGA009825, BGIOSGA024851, BGIOSGA025975, BGIOSGA024649,
BGIOSGA010070, BGIOSGA013113, BGIOSGA015295, BGIOSGA003303, BGIOSGA020542, BGIOSGA019529, BGIOSGA009284, BGIOSGA014916, BGIOSGA033217, BGIOSGA030498, BGIOSGA020105, BGIOSGA016362, BGIOSGA012246, BGIOSGA038139, BGIOSGA019165, BGIOSGA034796, BGIOSGA038997, BGIOSGA040031, BGIOSGA021469, BGIOSGA011574, BGIOSGA029810, BGIOSGA023132, BGIOSGA020668, BGIOSGA014267, BGIOSGA014692,
BGIOSGA011873, BGIOSGA018080, BGIOSGA004930, BGIOSGA014765, BGIOSGA022834, BGIOSGA020874, BGIOSGA026519, BGIOSGA015721, BGIOSGA026731, BGIOSGA035458, BGIOSGA004875, BGIOSGA028822, BGIOSGA026202, BGIOSGA016823, BGIOSGA030868, BGIOSGA033180, BGIOSGA019516, BGIOSGA015898, BGIOSGA010741, BGIOSGA014234, BGIOSGA028441, BGIOSGA031045, BGIOSGA033537, BGIOSGA024437, BGIOSGA025746,
BGIOSGA020028, BGIOSGA003128, BGIOSGA022223, BGIOSGA026745, BGIOSGA002214, BGIOSGA031336, BGIOSGA007237, BGIOSGA037997, BGIOSGA038906, BGIOSGA007437, BGIOSGA005030, BGIOSGA019361, BGIOSGA037545, BGIOSGA006051, BGIOSGA017818, BGIOSGA003207, BGIOSGA018963, BGIOSGA038326, BGIOSGA018288, BGIOSGA007627, BGIOSGA017266, BGIOSGA025749, BGIOSGA001175, BGIOSGA015810, BGIOSGA027187,
BGIOSGA013715, BGIOSGA022027, BGIOSGA024425, BGIOSGA004829, BGIOSGA022866, BGIOSGA023748, BGIOSGA017307, BGIOSGA010322, BGIOSGA015878, BGIOSGA015985, BGIOSGA037513, BGIOSGA016780, BGIOSGA036396, BGIOSGA033601, BGIOSGA009839, BGIOSGA004454, BGIOSGA001085, BGIOSGA027904, BGIOSGA021978, BGIOSGA027648, BGIOSGA024137, BGIOSGA033820, BGIOSGA001008, BGIOSGA032445, BGIOSGA031050,
BGIOSGA002339, BGIOSGA035150, BGIOSGA004407, BGIOSGA009780, BGIOSGA020671, BGIOSGA010777, BGIOSGA026526, BGIOSGA037121, BGIOSGA015706, BGIOSGA030424, BGIOSGA028637, BGIOSGA024044, BGIOSGA004039, BGIOSGA033234, BGIOSGA010638, BGIOSGA028054, BGIOSGA005801, BGIOSGA032469, BGIOSGA023527, BGIOSGA033737, BGIOSGA015345, BGIOSGA013974, BGIOSGA029682, BGIOSGA000918, BGIOSGA025681,
BGIOSGA020181, BGIOSGA032667, BGIOSGA023634, BGIOSGA039871, BGIOSGA018226, BGIOSGA028757, BGIOSGA016364, BGIOSGA010148, BGIOSGA010443, BGIOSGA015446, BGIOSGA017090, BGIOSGA027093, BGIOSGA023321, BGIOSGA037142, BGIOSGA031393, BGIOSGA013513, BGIOSGA002797, BGIOSGA019542, BGIOSGA013545, BGIOSGA026313, BGIOSGA027406, BGIOSGA006972, BGIOSGA014809, BGIOSGA040554, BGIOSGA014941,
BGIOSGA000585, BGIOSGA038503, BGIOSGA004216, BGIOSGA007029, BGIOSGA008869, BGIOSGA036795, BGIOSGA026063, BGIOSGA032380, BGIOSGA028876, BGIOSGA018812, BGIOSGA037721, BGIOSGA009796, BGIOSGA013049, BGIOSGA021361, BGIOSGA003877, BGIOSGA025589, BGIOSGA005061, BGIOSGA036590, BGIOSGA032681, BGIOSGA028114, BGIOSGA032324, BGIOSGA021297, BGIOSGA011290, BGIOSGA011546, BGIOSGA010843,
BGIOSGA025647, BGIOSGA001792, BGIOSGA020877, BGIOSGA019869, BGIOSGA000056, BGIOSGA024766, BGIOSGA035461, BGIOSGA023122, BGIOSGA005188, BGIOSGA037605, BGIOSGA037987, BGIOSGA035625, BGIOSGA010891, BGIOSGA037586, BGIOSGA009330, BGIOSGA032273, BGIOSGA002509, BGIOSGA029857, BGIOSGA010473, BGIOSGA005957, BGIOSGA000170, BGIOSGA013140, BGIOSGA026790, BGIOSGA009948, BGIOSGA005937,
BGIOSGA027394, BGIOSGA005767, BGIOSGA001532, BGIOSGA025977, BGIOSGA034963, BGIOSGA015516, BGIOSGA018251, BGIOSGA034700, BGIOSGA025956, BGIOSGA010164, BGIOSGA002462, BGIOSGA021010, BGIOSGA037437, BGIOSGA002736, BGIOSGA026877, BGIOSGA000997, BGIOSGA022954, BGIOSGA032506, BGIOSGA027656, BGIOSGA031873, BGIOSGA001732, BGIOSGA010270, BGIOSGA030195, BGIOSGA034471, BGIOSGA012154,
BGIOSGA021380, BGIOSGA004860, BGIOSGA002525, BGIOSGA033153, BGIOSGA022599, BGIOSGA017095, BGIOSGA037632, BGIOSGA029141, BGIOSGA030326, BGIOSGA009222, BGIOSGA006581, BGIOSGA004141, BGIOSGA002391, BGIOSGA032409, BGIOSGA024551, BGIOSGA001649, BGIOSGA029855, BGIOSGA020624, BGIOSGA033224, BGIOSGA015174, BGIOSGA007465, BGIOSGA002107, BGIOSGA020084, BGIOSGA007866, BGIOSGA026682,
BGIOSGA011020, BGIOSGA037737, BGIOSGA015549, BGIOSGA015451, BGIOSGA035515, BGIOSGA013777, BGIOSGA028990, BGIOSGA018042, BGIOSGA002235, BGIOSGA027087, BGIOSGA024062, BGIOSGA004443, BGIOSGA001456, BGIOSGA032837, BGIOSGA001819, BGIOSGA022116, BGIOSGA031563, BGIOSGA021566, BGIOSGA036147, BGIOSGA033669, BGIOSGA031252, BGIOSGA036026, BGIOSGA032486, BGIOSGA034829, BGIOSGA031791,
BGIOSGA026748, BGIOSGA018428, BGIOSGA013024, BGIOSGA022454, BGIOSGA017073, BGIOSGA004985, BGIOSGA037422, BGIOSGA019917, BGIOSGA010764, BGIOSGA037203, BGIOSGA038058, BGIOSGA011203, BGIOSGA000991, BGIOSGA010850, BGIOSGA019043, BGIOSGA005014, BGIOSGA003495, BGIOSGA032344, BGIOSGA025134

Regulon: BGIOSGA023697 targets
